Pathway: Base excision repair - Paracoccus aminophilus
KEGG pathway pami03410
Organism: Paracoccus aminophilus (Prokaryotes > Bacteria > Alphaproteobacteria > Paracoccus)
Derived from the reference map by orthology, which does not show that the pathway is active here.
Class: Genetic Information Processing > Replication and repair

Genes
- JCM7686_0624: endonuclease III [K10773; EC 3.2.2.-, 4.2.99.18]
- JCM7686_0757: uracil-DNA glycosylase [K03648; EC 3.2.2.27]
- JCM7686_3073: A/G-specific adenine glycosylase [K03575; EC 3.2.2.31]
- JCM7686_0666: formamidopyrimidine-DNA glycosylase [K10563; EC 3.2.2.23, 4.2.99.18]
- JCM7686_2055: DNA-3-methyladenine glycosylase II [K01247; EC 3.2.2.21]
- JCM7686_0517: DNA-3-methyladenine glycosylase I [K01246; EC 3.2.2.20]
- JCM7686_pAMI4p331: uracil DNA glycosylase [K21929; EC 3.2.2.27]
- JCM7686_0264: uracil-DNA glycosylase [K21929; EC 3.2.2.27]
- JCM7686_2891: exodeoxyribonuclease III [K01142; EC 3.1.11.2]
- JCM7686_3402: exodeoxyribonuclease III [K01142; EC 3.1.11.2]
- JCM7686_1103: DNA polymerase I [K02335; EC 2.7.7.7]
- JCM7686_1078: single-stranded-DNA-specific exonuclease RecF [K07462; EC 3.1.-.-]
- JCM7686_2218: DNA ligase (NAD+) [K01972; EC 6.5.1.2]
